One subsystem of 2016507.3 (emmamglass/ProbioticsAndWomensHealth), a genome-scale metabolic model of Enemella dayhoffiae: 9 reactions and 8 genes.
The model file names no subsystems; reactions are grouped by the subsystem or pathway that their identifiers have in BiGG, VMH, KEGG or MetaCyc, so a group may be only a fragment of its pathway.
Identifiers like rain:Rai3103_00285 are KEGG genes, often of other species, which seem to stand in for this genome's matching genes.

1. butanal dehydrogenase, EC 1.2.1.10, 1.2.1.57, 1.2.1.87
   Butanal + NAD + CoA <=> NADH + H+ + Butyryl-CoA  (cytosol)
   Genes: rain:Rai3103_00285

2. (R)-3-((R)-3-Hydroxybutanoyloxy)-butanoate hydroxybutanoylhydrolase, EC 3.1.1.22
   (R)-3-((R)-3-Hydroxybutanoyloxy)butanoate + H2O => 2 (R)-3-Hydroxybutanoate + H+  (cytosol)
   Genes: lyj:FKV23_06985

3. RXN-8889, EC 2.8.3.-
   4-Hydroxybutanoate + Acetyl-CoA <=> 4-Hydroxybutyryl-CoA + Acetate  (cytosol)
   Genes: tfr:BR63_10070

4. (E)-Glutaconate CoA-transferase, EC 2.8.3.12
   (S)-2-Hydroxyglutarate + Acetyl-CoA <=> 2-Hydroxyglutaryl-CoA + Acetate  (cytosol)
   Genes: not:C7W88_20760 or pmad:BAY61_16190

5. (S,S)-Butane-2,3-diol:NAD+ oxidoreductase, EC 1.1.1.76
   (S,S)-2,3-Butanediol + NAD <=> NADH + H+ + ACTN  (cytosol)
   Genes: bper:BN118_0922

6. Acetoin:NAD+ oxidoreductase, EC 1.1.1.-, 1.1.1.304, 1.1.1.5
   ACTN + NAD <=> DTYL + NADH + H+  (cytosol)
   Genes: bper:BN118_0922

7. (R)-Acetoin:NAD+ oxidoreductase, EC 1.1.1.303
   (-)-acetoin + NAD <=> NADH + H+ + DTYL  (cytosol)
   Genes: lyg:C1N55_15730

8. (R,R)-Butane-2,3-diol:NAD+ oxidoreductase, EC 1.1.1.4
   BDOH + NAD <=> NADH + H+ + ACTN  (cytosol)
   Genes: lyg:C1N55_15730

9. (R)-Malate:NAD+ oxidoreductase (decarboxylating), EC 1.1.1.83
   D-Malate + NAD <=> NADH + CO2 + Pyruvate  (cytosol)
   Genes: kln:LH22_00330

Genes: rain:Rai3103_00285, lyj:FKV23_06985, tfr:BR63_10070, bper:BN118_0922, not:C7W88_20760, pmad:BAY61_16190, lyg:C1N55_15730, kln:LH22_00330

Subsystem: Butanoate metabolism